MapMan bin: External stimuli response > light > red/far red light > transcriptional regulator (FRS)
Species: Cardamine hirsuta
Database: MapMan bin assignment (PLAZA 5.0)
Identifier: 26.1.1.6
Parent bin: External stimuli response > light > red/far red light

Genes assigned to this bin (2):
- CARHR221820
- CARHR098060
